Organism: Thiocapsa bogorovii BBS, genome GCF_021228795.1 (Gammaproteobacteria); 8 of 12 orthologous groups of one pathway present.

- RlmE, 23S rRNA U2552 (ribose-2'-O)-methylase RlmE/FtsJ (COG0293; EC 2.1.1.166): LT988_RS17195 (WP_232406755.1, 206 aa)
- RlmH, 23S rRNA pseudoU1915 N3-methylase RlmH (COG1576; EC 2.1.1.177): LT988_RS16495 (WP_232406631.1, 157 aa)
- RlmJ, 23S rRNA A2030 N6-methylase RlmJ (COG2961; EC 2.1.1.266): LT988_RS09740 (WP_232409955.1, 258 aa)
- RlmK, 23S rRNA G2069 N7-methylase RlmK or C1962 C5-methylase RlmI (COG1092; EC 2.1.1.264): LT988_RS20080 (WP_232407274.1, 398 aa), LT988_RS21300 (WP_232407489.1, 725 aa)
- RlmL, 23S rRNA G2445 N2-methylase RlmL (COG0116; EC 2.1.1.173): LT988_RS21300 (WP_232407489.1, 725 aa)
- RlmN, 23S rRNA A2503 and tRNA A37 adenine C2-methylase RlmN (COG0820; EC 2.1.1.192): LT988_RS16320 (WP_232406598.1, 376 aa)
- RlhA, 23S rRNA C2501 and tRNA U34 5'-hydroxylation protein RlhA/YrrN/YrrO (COG0826): LT988_RS01610 (WP_269752089.1, 467 aa), LT988_RS03260 (WP_232408816.1, 331 aa), LT988_RS03265 (WP_232408817.1, 309 aa)
- RluA, 23S rRNA- or tRNA-specific pseudouridine synthase RluA (COG0564; EC 5.4.99.28;EC 5.4.99.29): LT988_RS06500 (WP_232409399.1, 331 aa), LT988_RS08435 (WP_232410541.1, 315 aa)
Not found in this genome: RlmF (COG3129), RlmM (COG2933), MrnC (COG1939), YhaM (COG3481)

Pathway or system: 23S rRNA modification.
